Fatty acid biosynthesis in Dictyobacter kobayashii

Class: Lipid metabolism. Proteins placed by automatic annotation (unreviewed entries).

Member: 3-oxoacyl-[acyl-carrier-protein] reductase (EC 1.1.1.100). Genes: KDK_34040 (A0A402AKQ3)
  a (3R)-hydroxyacyl-[ACP] + NADP(+) = a 3-oxoacyl-[ACP] + NADPH + H(+) [RHEA:17397]
Member: beta-ketoacyl-[acyl-carrier-protein] synthase I (EC 2.3.1.41); beta-ketoacyl-[acyl-carrier-protein] synthase II (EC 2.3.1.179). Genes: KDK_23070 (A0A402AHC9), KDK_64100 (A0A402AU07)
  a fatty acyl-[ACP] + malonyl-[ACP] + H(+) = a 3-oxoacyl-[ACP] + holo-[ACP] + CO2 [RHEA:22836]
  (9Z)-hexadecenoyl-[ACP] + malonyl-[ACP] + H(+) = 3-oxo-(11Z)-octadecenoyl-[ACP] + holo-[ACP] + CO2 [RHEA:55040]
Other members. Genes: accB (KDK_12220, A0A402AEF0), KDK_23080 (A0A402AHB5), acpP_1 (KDK_34010, A0A402AKF3)
